Pathway: Phenylalanine, tyrosine and tryptophan biosynthesis - Rufibacter sp. DG15C
KEGG pathway rud00400
Organism: Rufibacter sp. DG15C (Prokaryotes > Bacteria > Bacteroidota > Rufibacter)
The steps and any description are KEGG's general ones. This genome's genes are matched to them by orthology.
Class: Metabolism > Amino acid metabolism

Shikimate pathway, phosphoenolpyruvate + erythrose-4P => chorismate (module M00022, partly present)
Step 1: Phosphoenolpyruvate + D-Erythrose 4-phosphate => 2-Dehydro-3-deoxy-D-arabino-heptonate 7-phosphate. Phosphoenolpyruvate + D-Erythrose 4-phosphate + H2O <=> 2-Dehydro-3-deoxy-D-arabino-heptonate 7-phosphate + Orthophosphate (R01826, EC 2.5.1.54). Catalysed by 3-deoxy-7-phosphoheptulonate synthase: TH61_15930.
Step 2: 2-Dehydro-3-deoxy-D-arabino-heptonate 7-phosphate => 3-Dehydroquinate. 2-Dehydro-3-deoxy-D-arabino-heptonate 7-phosphate <=> 3-Dehydroquinate + Orthophosphate (R03083, EC 4.2.3.4). Catalysed by 3-dehydroquinate synthase: TH61_01700.
Step 3: 3-Dehydroquinate <=> 3-Dehydroshikimate. 3-Dehydroquinate <=> 3-Dehydroshikimate + H2O (R03084, EC 4.2.1.10). Catalysed by 3-dehydroquinate dehydratase II: TH61_02130.
Step 4: 3-Dehydroshikimate <=> Shikimate. Reaction R02413. No gene is listed for this step.
Step 5: Shikimate => Shikimate 3-phosphate. ATP + Shikimate <=> ADP + Shikimate 3-phosphate (R02412, EC 2.7.1.71). Catalysed by shikimate kinase: TH61_08380.
Step 6: Shikimate 3-phosphate <=> 5-O-(1-Carboxyvinyl)-3-phosphoshikimate. Phosphoenolpyruvate + Shikimate 3-phosphate <=> Orthophosphate + 5-O-(1-Carboxyvinyl)-3-phosphoshikimate (R03460, EC 2.5.1.19). Catalysed by 3-phosphoshikimate 1-carboxyvinyltransferase: TH61_01695.
Step 7: 5-O-(1-Carboxyvinyl)-3-phosphoshikimate => Chorismate. 5-O-(1-Carboxyvinyl)-3-phosphoshikimate <=> Chorismate + Orthophosphate (R01714, EC 4.2.3.5). Catalysed by chorismate synthase: TH61_10995.

Tryptophan biosynthesis, chorismate => tryptophan (module M00023, partly present)
Step 1: Chorismate => Anthranilate. Chorismate + Ammonia <=> Anthranilate + Pyruvate + H2O (R00985, EC 4.1.3.27). Catalysed by anthranilate synthase component I: TH61_15965. Alternatively: Chorismate + L-Glutamine <=> Anthranilate + Pyruvate + L-Glutamate (R00986, EC 4.1.3.27). Catalysed by anthranilate synthase component I: TH61_15965.
Step 2: Anthranilate <=> N-(5-Phospho-D-ribosyl)anthranilate. N-(5-Phospho-D-ribosyl)anthranilate + Diphosphate <=> Anthranilate + 5-Phospho-alpha-D-ribose 1-diphosphate (R01073, EC 2.4.2.18). Catalysed by anthranilate phosphoribosyltransferase: TH61_15955.
Step 3: N-(5-Phospho-D-ribosyl)anthranilate <=> 1-(2-Carboxyphenylamino)-1-deoxy-D-ribulose 5-phosphate (R03509, EC 5.3.1.24). Catalysed by phosphoribosylanthranilate isomerase: TH61_14765, TH61_15945.
Step 4: 1-(2-Carboxyphenylamino)-1-deoxy-D-ribulose 5-phosphate <=> Indoleglycerol phosphate. 1-(2-Carboxyphenylamino)-1-deoxy-D-ribulose 5-phosphate <=> Indoleglycerol phosphate + CO2 + H2O (R03508, EC 4.1.1.48). Catalysed by indole-3-glycerol phosphate synthase: TH61_15950.
Step 5: Indoleglycerol phosphate <=> L-Tryptophan. L-Serine + Indoleglycerol phosphate <=> L-Tryptophan + D-Glyceraldehyde 3-phosphate + H2O (R02722, EC 4.2.1.20). Catalysed by tryptophan synthase alpha chain: TH61_15935; tryptophan synthase beta chain: TH61_15940.

Further reactions
- Chorismate <=> Prephenate (R01715, EC 5.4.99.5). Catalysed by chorismate mutase: TH61_01705.
- Phenylpyruvate <=> L-Phenylalanine. L-Phenylalanine + 2-Oxoglutarate <=> Phenylpyruvate + L-Glutamate (R00694, EC 2.6.1.1, 2.6.1.9). Catalysed by aspartate aminotransferase: TH61_11810, TH61_14090; histidinol-phosphate aminotransferase: TH61_14805.
- 3-(4-Hydroxyphenyl)pyruvate <=> L-Tyrosine. L-Tyrosine + 2-Oxoglutarate <=> 3-(4-Hydroxyphenyl)pyruvate + L-Glutamate (R00734, EC 2.6.1.1, 2.6.1.9). Catalysed by aspartate aminotransferase: TH61_11810, TH61_14090; histidinol-phosphate aminotransferase: TH61_14805.
- Indoleglycerol phosphate <=> Indole. Indoleglycerol phosphate <=> Indole + D-Glyceraldehyde 3-phosphate (R02340, EC 4.2.1.20). Catalysed by tryptophan synthase alpha chain: TH61_15935; tryptophan synthase beta chain: TH61_15940.
- Indole => L-Tryptophan. L-Serine + Indole <=> L-Tryptophan + H2O (R00674, EC 4.2.1.20). Catalysed by tryptophan synthase alpha chain: TH61_15935; tryptophan synthase beta chain: TH61_15940.
- L-Phenylalanine => L-Tyrosine. Tetrahydrobiopterin + L-Phenylalanine + Oxygen <=> Dihydrobiopterin + L-Tyrosine + H2O (R01795, EC 1.14.16.1). Catalysed by phenylalanine-4-hydroxylase: TH61_15920, TH61_15925.
